Glycerophospholipid metabolism in Escherichia hermannii NBRC 105704 (part 1 of 2)
Subsystem of AGORA2 Escherichia hermannii NBRC 105704, a genome-scale metabolic model of Escherichia hermannii NBRC 105704, version 2.01. It holds 191 reactions and 28 genes.

- 14-methyl-hexa-decanoyl-ACP + CoA <-> acyl carrier protein + fa12coa,Anteiso-C17:0 CoA Anteisoheptadecanoyl-CoA in the cytosol. 14-methyl-hexa-decanoyl-ACP[acyl-carrier-protein] transferase (EC 2.3.1.180), encoded by g.24323.CDS.1523.
- 2-methylbutanoyl-CoA(4-) + acyl carrier protein <-> 2-methylbutanoyl-ACP,2-methylbutyryl-ACP + CoA in the cytosol. 2-methylbutanoyl-CoA[acyl-carrier-protein] transferase (EC 2.3.1.180), encoded by g.24323.CDS.1523.
- 12-methyl-tetra-decanoyl-ACP + CoA <-> acyl carrier protein + fa4coa,Anteiso-C15:0 CoA Anteisopentadecanoyl-CoA in the cytosol. 12-methyl-tetra-decanoyl-ACP[acyl-carrier-protein] transferase (EC 2.3.1.180), encoded by g.24323.CDS.1523.
- acyl carrier protein + isobutyryl-CoA(4-) <-> 2-methylpropionyl-ACP,isobutyryl-ACP + CoA in the cytosol. 2-methylpropionyl-CoA[acyl-carrier-protein] transferase (EC 2.3.1.180), encoded by g.24323.CDS.1523.
- 14-methyl-pentadecanoyl-ACP + CoA <-> acyl carrier protein + fa6coa,Iso-C16:0 CoA Isohexadecanoyl-CoA in the cytosol. 14-methyl-pentadecanoyl-ACP[acyl-carrier-protein] transferase (EC 2.3.1.180), encoded by g.24323.CDS.1523.
- 15-methyl-hexa-decanoyl-ACP + CoA <-> acyl carrier protein + fa11coa, Iso-C17:0 CoA Isoheptadecanoyl-CoA in the cytosol. 15-methyl-hexa-decanoyl-ACP[acyl-carrier-protein] transferase (EC 2.3.1.180), encoded by g.24323.CDS.1523.
- 13-methyl-tetra-decanoyl-ACP + CoA <-> acyl carrier protein + fa3coa,Iso-C15:0 CoA Isopentadecanoyl-CoA in the cytosol. 13-methyl-tetra-decanoyl-ACP[acyl-carrier-protein] transferase (EC 2.3.1.180), encoded by g.24323.CDS.1523.
- 12-methyl-tridecanoyl-ACP + CoA <-> acyl carrier protein + fa1coa,Iso-C14:0 CoA Isotetradecanoyl-CoA in the cytosol. 12-methyl-tridecanoyl-ACP[acyl-carrier-protein] transferase (EC 2.3.1.180), encoded by g.24323.CDS.1523.
- acyl carrier protein + Isovaleryl-CoA <-> 3-methylbutanoyl-ACP,isovaleryl-ACP + CoA in the cytosol. 3-methylbutanoyl-CoA[acyl-carrier-protein] transferase (EC 2.3.1.180), encoded by g.24323.CDS.1523.
- CoA + Palmitoyl-ACP (n-C16:0ACP) <-> acyl carrier protein + Palmitoyl-CoA (n-C16:0CoA) in the cytosol. hexadecanoyl-ACP[acyl-carrier-protein] transferase (EC 2.3.1.180), encoded by g.24323.CDS.1523.
- CoA + Octadecanoyl-ACP (n-C18:0ACP) <-> acyl carrier protein + Stearoyl-CoA (n-C18:0CoA) in the cytosol. stearyl-ACP[acyl-carrier-protein] transferase (EC 2.3.1.180), encoded by g.24323.CDS.1523.
- CoA + Myristoyl-ACP (n-C14:0ACP) <-> acyl carrier protein + Tetradecanoyl-CoA (n-C14:0CoA) in the cytosol. tetradecanoyl-ACP[acyl-carrier-protein] transferase (EC 2.3.1.180), encoded by g.24323.CDS.1523.
- 1-tetradecanoyl-sn-glycerol 3-phosphate + Tetradecanoyl-CoA (n-C14:0CoA) -> CoA + 1,2-ditetradecanoyl-sn-glycerol 3-phosphate in the cytosol. myristoyl-1-acylglycerol-3-phosphate O-acyltransferase (EC 2.3.1.51), encoded by g.24323.CDS.1812 or g.24323.CDS.3748.
- CTP + H+ + 1,2-ditetradecanoyl-sn-glycerol 3-phosphate -> CDP-1,2-ditetradecanoylglycerol + Diphosphate in the cytosol. CDP-diacylglycerol synthetase (n-C14:0) (EC 2.7.7.41), encoded by g.24323.CDS.1131 or g.24323.CDS.2847.
- CDP-1,2-ditetradecanoylglycerol + H2O -> CMP + 2 H+ + 1,2-ditetradecanoyl-sn-glycerol 3-phosphate in the cytosol. CDP-Diacylglycerol pyrophostatase (n-C14:0) (EC 3.6.1.26), encoded by g.24323.CDS.2069.
- CDP-1,2-ditetradecanoylglycerol + Glycerol 3-phosphate -> CMP + H+ + Phosphatidylglycerophosphate (ditetradecanoyl, n-C14:0) in the cytosol. Phosphatidylglycerol synthase (n-C14:0) (EC 2.7.8.5), encoded by g.24323.CDS.1587 or g.24323.CDS.1530.
- H2O + Phosphatidylglycerophosphate (ditetradecanoyl, n-C14:0) -> Phosphatidylglycerol (ditetradecanoyl, n-C14:0) + phosphate in the cytosol. phosphatidylglycerol phosphate phosphatase (n-C14:0) (EC 3.1.3.27), encoded by g.24323.CDS.3715.
- 2 Phosphatidylglycerol (ditetradecanoyl, n-C14:0) <-> cardiolipin (tetratetradecanoyl, n-C14:0) + Glycerol in the cytosol. myristoyl-cardiolipin synthase (EC 2.7.8.-), encoded by g.24323.CDS.1670 or g.24323.CDS.3504.
- 2 Phosphatidylglycerol (dihexadecanoyl, n-C16:0) <-> cardiolipin (tetrahexadecanoyl, n-C16:0) + Glycerol in the cytosol. palmitoyl-cardiolipin synthase (EC 2.7.8.-), encoded by g.24323.CDS.1670 or g.24323.CDS.3504.
- 2 Phosphatidylglycerol (dioctadecanoyl, n-C18:0) <-> cardiolipin (tetraoctadecanoyl, n-C18:0) + Glycerol in the cytosol. stearoyl-cardiolipin synthase (EC 2.7.8.-), encoded by g.24323.CDS.3504 or g.24323.CDS.1670.
- 2 Phosphatidylglycerol (12-methyl-tetradecanoyl, anteiso-C15) <-> cardiolipin (12-methyl-tetradecanoyl, anteiso-C15) + Glycerol in the cytosol. anteisopentadecanoyl-cardiolipin synthase (EC 2.7.8.-), encoded by g.24323.CDS.3504 or g.24323.CDS.1670.
- 2 Phosphatidylglycerol (14-methyl-hexadecanoyl, anteiso-C17) <-> cardiolipin (14-methyl-hexadecanoyl, anteiso-C17) + Glycerol in the cytosol. anteisoheptadecanoyl-cardiolipin synthase (EC 2.7.8.-), encoded by g.24323.CDS.3504 or g.24323.CDS.1670.
- 2 Phosphatidylglycerol (12-methyltridecanoyl, iso-C14) <-> cardiolipin (12-methyl-tridecanoyl, iso-C14) + Glycerol in the cytosol. isotetradecanoyl-cardiolipin synthase (EC 2.7.8.-), encoded by g.24323.CDS.1670 or g.24323.CDS.3504.
- 2 Phosphatidylglycerol (13-methyltetradecanoyl, iso-C15) <-> cardiolipin (13-methyl-tetradecanoyl, iso-C15) + Glycerol in the cytosol. isopentadecanoyl-cardiolipin synthase (EC 2.7.8.-), encoded by g.24323.CDS.3504 or g.24323.CDS.1670.
- 2 Phosphatidylglycerol (14-methylpentadecanoyl, iso-C16) <-> cardiolipin (14-methyl-pentadecanoyl, iso-C16) + Glycerol in the cytosol. isohexadecanoyl-cardiolipin synthase (EC 2.7.8.-), encoded by g.24323.CDS.1670 or g.24323.CDS.3504.
- 2 Phosphatidylglycerol (15-methyl-hexadecanoyl, iso-C17) <-> cardiolipin (15-methyl-hexadecanoyl, iso-C17) + Glycerol in the cytosol. isoheptadecanoyl-cardiolipin synthase (EC 2.7.8.-), encoded by g.24323.CDS.3504 or g.24323.CDS.1670.
- Glycerol + NAD+ -> glycerone + H+ + NADH in the cytosol. Glycerol dehydrogenase (EC 1.1.1.6), encoded by g.24323.CDS.2536 or g.24323.CDS.2536.
- ATP + glycerone -> ADP + Dihydroxyacetone phosphate + H+ in the cytosol. dihydroxyacetone kinase (EC 2.7.1.29), encoded by g.24323.CDS.150 or g.24323.CDS.3935.
- Glycerol 3-phosphate + NAD+ <-> Dihydroxyacetone phosphate + H+ + NADH in the cytosol. Glycerol-3-Phosphate Dehydrogenase (NAD) (EC 1.1.1.94), encoded by g.24323.CDS.2152 or g.24323.CDS.2152.
- ATP + Glycerol -> ADP + Glycerol 3-phosphate + H+ in the cytosol. Glycerol Kinase (EC 2.7.1.30), encoded by g.24323.CDS.2401.
- Dodecanoyl-ACP (n-C12:0ACP) + Glycerol 3-phosphate -> 1-acyl-sn-glycerol 3-phosphate(2-) + acyl carrier protein in the cytosol. glycerol-3-phosphate acyltransferase (C12:0) (EC 2.3.1.15), encoded by g.24323.CDS.3977 or (g.24323.CDS.3244 and g.24323.CDS.1336).
- 1-acyl-sn-glycerol 3-phosphate(2-) + Dodecanoyl-ACP (n-C12:0ACP) -> acyl carrier protein + 1,2-didodecanoyl-sn-glycerol 3-phosphate in the cytosol. 1-tetradecanoyl-sn-glycerol 3-phosphate O-acyltransferase (n-C12:0) (EC 2.3.1.51), encoded by g.24323.CDS.3748 or g.24323.CDS.1812.
- CTP + H+ + 1,2-didodecanoyl-sn-glycerol 3-phosphate -> CDP-1,2-didodecanoylglycerol + Diphosphate in the cytosol. CDP-diacylglycerol synthetase (n-C12:0) (EC 2.7.7.41), encoded by g.24323.CDS.2847 or g.24323.CDS.1131.
- CDP-1,2-didodecanoylglycerol + H2O -> CMP + 2 H+ + 1,2-didodecanoyl-sn-glycerol 3-phosphate in the cytosol. CDP-Diacylglycerol pyrophostatase (n-C12:0) (EC 3.6.1.26), encoded by g.24323.CDS.2069.
- CDP-1,2-didodecanoylglycerol + Glycerol 3-phosphate -> CMP + H+ + Phosphatidylglycerophosphate (didodecanoyl, n-C12:0) in the cytosol. Phosphatidylglycerol synthase (n-C12:0) (EC 2.7.8.5), encoded by g.24323.CDS.1530 or g.24323.CDS.1587.
- H2O + Phosphatidylglycerophosphate (didodecanoyl, n-C12:0) -> Phosphatidylglycerol (didodecanoyl, n-C12:0) + phosphate in the cytosol. phosphatidylglycerol phosphate phosphatase (n-C14:0) (EC 3.1.3.27), encoded by g.24323.CDS.3715.
- CDP-1,2-didodecanoylglycerol + L-serine -> CMP + H+ + phosphatidylserine (didodecanoyl, n-C12:0) in the cytosol. Phosphatidylserine syntase (n-C12:0) (EC 2.7.8.8), encoded by g.24323.CDS.3467.
- H+ + phosphatidylserine (didodecanoyl, n-C12:0) -> CO2 + phosphatidylethanolamine (didodecanoyl, n-C12:0) in the cytosol. Phosphatidylserine decarboxylase (n-C12:0) (EC 4.1.1.65), encoded by g.24323.CDS.1181.
- 1-acyl-sn-glycerol 3-phosphate(2-) + H2O -> laurate + Glycerol 3-phosphate + H+ in the cytosol. Lysophospholipase L1 (2-acylglycerophosphotidate, n-C12:0) (EC 3.1.1.5), encoded by g.24323.CDS.3883.
- Glycerol 3-phosphate + Myristoyl-ACP (n-C14:0ACP) -> 1-tetradecanoyl-sn-glycerol 3-phosphate + acyl carrier protein in the cytosol. glycerol-3-phosphate acyltransferase (C14:0) (EC 2.3.1.15), encoded by g.24323.CDS.3977 or (g.24323.CDS.1336 and g.24323.CDS.3244).
- 1-tetradecanoyl-sn-glycerol 3-phosphate + Myristoyl-ACP (n-C14:0ACP) -> acyl carrier protein + 1,2-ditetradecanoyl-sn-glycerol 3-phosphate in the cytosol. 1-tetradecanoyl-sn-glycerol 3-phosphate O-acyltransferase (n-C14:0) (EC 2.3.1.51), encoded by g.24323.CDS.1812 or g.24323.CDS.3748.
- 1-tetradecanoyl-sn-glycerol 3-phosphate + H2O -> Glycerol 3-phosphate + H+ + tetradecanoate (n-C14:0) in the cytosol. Lysophospholipase L1 (2-acylglycerophosphotidate, n-C14:0) (EC 3.1.1.5), encoded by g.24323.CDS.3883.
- Glycerol 3-phosphate + cis-tetradec-7-enoyl-[acyl-carrier protein] (n-C14:1) -> 1-tetradec-7-enoyl-sn-glycerol 3-phosphate + acyl carrier protein in the cytosol. glycerol-3-phosphate acyltransferase (C14:1) (EC 2.3.1.15), encoded by g.24323.CDS.3977 or (g.24323.CDS.1336 and g.24323.CDS.3244).
- 1-tetradec-7-enoyl-sn-glycerol 3-phosphate + cis-tetradec-7-enoyl-[acyl-carrier protein] (n-C14:1) -> acyl carrier protein + 1,2-ditetradec-7-enoyl-sn-glycerol 3-phosphate in the cytosol. 1-tetradec-7-enoyl-sn-glycerol 3-phosphate O-acyltransferase (n-C14:1) (EC 2.3.1.51), encoded by g.24323.CDS.1812 or g.24323.CDS.3748.
- CTP + H+ + 1,2-ditetradec-7-enoyl-sn-glycerol 3-phosphate -> CDP-1,2-ditetradec-7-enoylglycerol + Diphosphate in the cytosol. CDP-diacylglycerol synthetase (n-C14:1) (EC 2.7.7.41), encoded by g.24323.CDS.2847 or g.24323.CDS.1131.
- CDP-1,2-ditetradec-7-enoylglycerol + H2O -> CMP + 2 H+ + 1,2-ditetradec-7-enoyl-sn-glycerol 3-phosphate in the cytosol. CDP-Diacylglycerol pyrophostatase (n-C14:1) (EC 3.6.1.26), encoded by g.24323.CDS.2069.
- CDP-1,2-ditetradec-7-enoylglycerol + Glycerol 3-phosphate -> CMP + H+ + Phosphatidylglycerophosphate (ditetradec-7-enoyl, n-C14:1) in the cytosol. Phosphatidylglycerol synthase (n-C14:1) (EC 2.7.8.5), encoded by g.24323.CDS.1530 or g.24323.CDS.1587.
- H2O + Phosphatidylglycerophosphate (ditetradec-7-enoyl, n-C14:1) -> Phosphatidylglycerol (ditetradec-7-enoyl, n-C14:1) + phosphate in the cytosol. phosphatidylglycerol phosphate phosphatase (n-C14:1) (EC 3.1.3.27), encoded by g.24323.CDS.3715.
- CDP-1,2-ditetradec-7-enoylglycerol + L-serine -> CMP + H+ + phosphatidylserine (ditetradec-7-enoyl, n-C14:1) in the cytosol. Phosphatidylserine syntase (n-C14:1) (EC 2.7.8.8), encoded by g.24323.CDS.3467.
- H+ + phosphatidylserine (ditetradec-7-enoyl, n-C14:1) -> CO2 + phosphatidylethanolamine (ditetradec-7-enoyl, n-C14:1) in the cytosol. Phosphatidylserine decarboxylase (n-C14:1) (EC 4.1.1.65), encoded by g.24323.CDS.1181.
- 1-tetradec-7-enoyl-sn-glycerol 3-phosphate + H2O -> Glycerol 3-phosphate + H+ + tetradecenoate (n-C14:1) in the cytosol. Lysophospholipase L1 (2-acylglycerophosphotidate, n-C14:1) (EC 3.1.1.5), encoded by g.24323.CDS.3883.
- Glycerol 3-phosphate + Palmitoyl-ACP (n-C16:0ACP) -> 1-hexadecanoyl-sn-glycerol 3-phosphate + acyl carrier protein in the cytosol. glycerol-3-phosphate acyltransferase (C16:0) (EC 2.3.1.15), encoded by g.24323.CDS.3977 or (g.24323.CDS.1336 and g.24323.CDS.3244).
- 1-hexadecanoyl-sn-glycerol 3-phosphate + Palmitoyl-CoA (n-C16:0CoA) -> CoA + 1,2-dihexadecanoyl-sn-glycerol 3-phosphate in the cytosol. palmitoyl-1-acylglycerol-3-phosphate O-acyltransferase (EC 2.3.1.51), encoded by g.24323.CDS.1812 or g.24323.CDS.3748.
- CTP + H+ + 1,2-dihexadecanoyl-sn-glycerol 3-phosphate -> CDP-1,2-dihexadecanoylglycerol + Diphosphate in the cytosol. CDP-diacylglycerol synthetase (n-C16:0) (EC 2.7.7.41), encoded by g.24323.CDS.1131 or g.24323.CDS.2847.
- CDP-1,2-dihexadecanoylglycerol + H2O -> CMP + 2 H+ + 1,2-dihexadecanoyl-sn-glycerol 3-phosphate in the cytosol. CDP-Diacylglycerol pyrophostatase (n-C16:0) (EC 3.6.1.26), encoded by g.24323.CDS.2069.
- CDP-1,2-dihexadecanoylglycerol + Glycerol 3-phosphate -> CMP + H+ + Phosphatidylglycerophosphate (dihexadecanoyl, n-C16:0) in the cytosol. Phosphatidylglycerol synthase (n-C16:0) (EC 2.7.8.5), encoded by g.24323.CDS.1587 or g.24323.CDS.1530.
- H2O + Phosphatidylglycerophosphate (dihexadecanoyl, n-C16:0) -> Phosphatidylglycerol (dihexadecanoyl, n-C16:0) + phosphate in the cytosol. phosphatidylglycerol phosphate phosphatase (n-C16:0) (EC 3.1.3.27), encoded by g.24323.CDS.3715.
- CDP-1,2-dihexadecanoylglycerol + L-serine -> CMP + H+ + phosphatidylserine (dihexadecanoyl, n-C16:0) in the cytosol. Phosphatidylserine syntase (n-C16:0) (EC 2.7.8.8), encoded by g.24323.CDS.3467.
- H+ + phosphatidylserine (dihexadecanoyl, n-C16:0) -> CO2 + phosphatidylethanolamine (dihexadecanoyl, n-C16:0) in the cytosol. Phosphatidylserine decarboxylase (n-C16:0) (EC 4.1.1.65), encoded by g.24323.CDS.1181.
- 1-hexadecanoyl-sn-glycerol 3-phosphate + Palmitoyl-ACP (n-C16:0ACP) -> acyl carrier protein + 1,2-dihexadecanoyl-sn-glycerol 3-phosphate in the cytosol. 1-hexadecanoyl-sn-glycerol 3-phosphate O-acyltransferase (n-C16:0) (EC 2.3.1.51), encoded by g.24323.CDS.3748 or g.24323.CDS.1812.
- 1-hexadecanoyl-sn-glycerol 3-phosphate + H2O -> Glycerol 3-phosphate + H+ + Hexadecanoate (n-C16:0) in the cytosol. Lysophospholipase L1 (2-acylglycerophosphotidate, n-C16:0) (EC 3.1.1.5), encoded by g.24323.CDS.3883.
- Glycerol 3-phosphate + cis-hexadec-9-enoyl-[acyl-carrier protein] (n-C16:1) -> 1-hexadec-9-enoyl-sn-glycerol 3-phosphate + acyl carrier protein in the cytosol. glycerol-3-phosphate acyltransferase (C16:1) (EC 2.3.1.15), encoded by g.24323.CDS.3977 or (g.24323.CDS.1336 and g.24323.CDS.3244).
- 1-hexadec-9-enoyl-sn-glycerol 3-phosphate + cis-hexadec-9-enoyl-[acyl-carrier protein] (n-C16:1) -> acyl carrier protein + 1,2-dihexadec-9-enoyl-sn-glycerol 3-phosphate in the cytosol. 1-hexadec-7-enoyl-sn-glycerol 3-phosphate O-acyltransferase (n-C16:1) (EC 2.3.1.51), encoded by g.24323.CDS.3748 or g.24323.CDS.1812.
- CTP + H+ + 1,2-dihexadec-9-enoyl-sn-glycerol 3-phosphate -> CDP-1,2-dihexadec-9-enoylglycerol + Diphosphate in the cytosol. CDP-diacylglycerol synthetase (n-C16:1) (EC 2.7.7.41), encoded by g.24323.CDS.1131 or g.24323.CDS.2847.
- CDP-1,2-dihexadec-9-enoylglycerol + H2O -> CMP + 2 H+ + 1,2-dihexadec-9-enoyl-sn-glycerol 3-phosphate in the cytosol. CDP-Diacylglycerol pyrophostatase (n-C16:1) (EC 3.6.1.26), encoded by g.24323.CDS.2069.
- CDP-1,2-dihexadec-9-enoylglycerol + Glycerol 3-phosphate -> CMP + H+ + Phosphatidylglycerophosphate (dihexadec-9-enoyl, n-C16:1) in the cytosol. Phosphatidylglycerol synthase (n-C16:1) (EC 2.7.8.5), encoded by g.24323.CDS.1530 or g.24323.CDS.1587.
- H2O + Phosphatidylglycerophosphate (dihexadec-9-enoyl, n-C16:1) -> Phosphatidylglycerol (dihexadec-9-enoyl, n-C16:1) + phosphate in the cytosol. phosphatidylglycerol phosphate phosphatase (n-C16:1) (EC 3.1.3.27), encoded by g.24323.CDS.3715.
- CDP-1,2-dihexadec-9-enoylglycerol + L-serine -> CMP + H+ + phosphatidylserine (dihexadec-9-enoyl, n-C16:1) in the cytosol. Phosphatidylserine syntase (n-C16:1) (EC 2.7.8.8), encoded by g.24323.CDS.3467.
- H+ + phosphatidylserine (dihexadec-9-enoyl, n-C16:1) -> CO2 + phosphatidylethanolamine (dihexadec-9enoyl, n-C16:1) in the cytosol. Phosphatidylserine decarboxylase (n-C16:1) (EC 4.1.1.65), encoded by g.24323.CDS.1181.
- 1-hexadec-9-enoyl-sn-glycerol 3-phosphate + H2O -> Glycerol 3-phosphate + H+ + Hexadecenoate (n-C16:1) in the cytosol. Lysophospholipase L1 (2-acylglycerophosphotidate, n-C16:1) (EC 3.1.1.5), encoded by g.24323.CDS.3883.
- Glycerol 3-phosphate + Octadecanoyl-ACP (n-C18:0ACP) -> 1-octadecanoyl-sn-glycerol 3-phosphate + acyl carrier protein in the cytosol. glycerol-3-phosphate acyltransferase (C18:0) (EC 2.3.1.15), encoded by g.24323.CDS.3977 or (g.24323.CDS.3244 and g.24323.CDS.1336).
- 1-octadecanoyl-sn-glycerol 3-phosphate + Stearoyl-CoA (n-C18:0CoA) -> CoA + 1,2-dioctadecanoyl-sn-glycerol 3-phosphate in the cytosol. stearoyl-1-acylglycerol-3-phosphate O-acyltransferase (EC 2.3.1.51), encoded by g.24323.CDS.1812 or g.24323.CDS.3748.
- CTP + H+ + 1,2-dioctadecanoyl-sn-glycerol 3-phosphate -> CDP-1,2-dioctadecanoylglycerol + Diphosphate in the cytosol. CDP-diacylglycerol synthetase (n-C18:0) (EC 2.7.7.41), encoded by g.24323.CDS.1131 or g.24323.CDS.2847.
- CDP-1,2-dioctadecanoylglycerol + H2O -> CMP + 2 H+ + 1,2-dioctadecanoyl-sn-glycerol 3-phosphate in the cytosol. CDP-Diacylglycerol pyrophostatase (n-C18:0) (EC 3.6.1.26), encoded by g.24323.CDS.2069.
- CDP-1,2-dioctadecanoylglycerol + Glycerol 3-phosphate -> CMP + H+ + Phosphatidylglycerophosphate (dioctadecanoyl, n-C18:0) in the cytosol. Phosphatidylglycerol synthase (n-C18:0) (EC 2.7.8.5), encoded by g.24323.CDS.1530 or g.24323.CDS.1587.
- H2O + Phosphatidylglycerophosphate (dioctadecanoyl, n-C18:0) -> Phosphatidylglycerol (dioctadecanoyl, n-C18:0) + phosphate in the cytosol. phosphatidylglycerol phosphate phosphatase (n-C18:0) (EC 3.1.3.27), encoded by g.24323.CDS.3715.
- CDP-1,2-dioctadecanoylglycerol + L-serine -> CMP + H+ + phosphatidylserine (dioctadecanoyl, n-C18:0) in the cytosol. Phosphatidylserine syntase (n-C18:0) (EC 2.7.8.8), encoded by g.24323.CDS.3467.
- H+ + phosphatidylserine (dioctadecanoyl, n-C18:0) -> CO2 + phosphatidylethanolamine (dioctadecanoyl, n-C18:0) in the cytosol. Phosphatidylserine decarboxylase (n-C18:0) (EC 4.1.1.65), encoded by g.24323.CDS.1181.
- 1-octadecanoyl-sn-glycerol 3-phosphate + Octadecanoyl-ACP (n-C18:0ACP) -> acyl carrier protein + 1,2-dioctadecanoyl-sn-glycerol 3-phosphate in the cytosol. 1-octadecanoyl-sn-glycerol 3-phosphate O-acyltransferase (n-C18:0) (EC 2.3.1.51), encoded by g.24323.CDS.3748 or g.24323.CDS.1812.
- 1-octadecanoyl-sn-glycerol 3-phosphate + H2O -> Glycerol 3-phosphate + H+ + octadecanoate (n-C18:0) in the cytosol. Lysophospholipase L1 (2-acylglycerophosphotidate, n-C18:0) (EC 3.1.1.5), encoded by g.24323.CDS.3883.
- Glycerol 3-phosphate + cis-octadec-11-enoyl-[acyl-carrier protein] (n-C18:1) -> 1-octadec-11-enoyl-sn-glycerol 3-phosphate + acyl carrier protein in the cytosol. glycerol-3-phosphate acyltransferase (C18:1) (EC 2.3.1.15), encoded by g.24323.CDS.3977 or (g.24323.CDS.3244 and g.24323.CDS.1336).
- 1-octadec-11-enoyl-sn-glycerol 3-phosphate + cis-octadec-11-enoyl-[acyl-carrier protein] (n-C18:1) -> acyl carrier protein + 1,2-dioctadec-11-enoyl-sn-glycerol 3-phosphate in the cytosol. 1-octadec-7-enoyl-sn-glycerol 3-phosphate O-acyltransferase (n-C18:1) (EC 2.3.1.51), encoded by g.24323.CDS.3748 or g.24323.CDS.1812.
- CTP + H+ + 1,2-dioctadec-11-enoyl-sn-glycerol 3-phosphate -> CDP-1,2-dioctadec-11-enoylglycerol + Diphosphate in the cytosol. CDP-diacylglycerol synthetase (n-C18:1) (EC 2.7.7.41), encoded by g.24323.CDS.1131 or g.24323.CDS.2847.
- CDP-1,2-dioctadec-11-enoylglycerol + H2O -> CMP + 2 H+ + 1,2-dioctadec-11-enoyl-sn-glycerol 3-phosphate in the cytosol. CDP-Diacylglycerol pyrophostatase (n-C18:1) (EC 3.6.1.26), encoded by g.24323.CDS.2069.
- CDP-1,2-dioctadec-11-enoylglycerol + Glycerol 3-phosphate -> CMP + H+ + Phosphatidylglycerophosphate (dioctadec-11-enoyl, n-C18:1) in the cytosol. Phosphatidylglycerol synthase (n-C18:1) (EC 2.7.8.5), encoded by g.24323.CDS.1530 or g.24323.CDS.1587.
- H2O + Phosphatidylglycerophosphate (dioctadec-11-enoyl, n-C18:1) -> Phosphatidylglycerol (dioctadec-11-enoyl, n-C18:1) + phosphate in the cytosol. phosphatidylglycerol phosphate phosphatase (n-C18:1) (EC 3.1.3.27), encoded by g.24323.CDS.3715.
- CDP-1,2-dioctadec-11-enoylglycerol + L-serine -> CMP + H+ + phosphatidylserine (dioctadec-11-enoyl, n-C18:1) in the cytosol. Phosphatidylserine syntase (n-C18:1) (EC 2.7.8.8), encoded by g.24323.CDS.3467.
- H+ + phosphatidylserine (dioctadec-11-enoyl, n-C18:1) -> CO2 + phosphatidylethanolamine (dioctadec-11-enoyl, n-C18:1) in the cytosol. Phosphatidylserine decarboxylase (n-C18:1) (EC 4.1.1.65), encoded by g.24323.CDS.1181.
- 1-octadec-11-enoyl-sn-glycerol 3-phosphate + H2O -> Glycerol 3-phosphate + H+ + octadecenoate (n-C18:1) in the cytosol. Lysophospholipase L1 (2-acylglycerophosphotidate, n-C18:1) (EC 3.1.1.5), encoded by g.24323.CDS.3883.
- fa4coa,Anteiso-C15:0 CoA Anteisopentadecanoyl-CoA + Glycerol 3-phosphate + H+ -> 1-anteisopentadecanoyl-sn-glycerol 3-phosphate (12-methyl-tetradecanoyl, anteiso-C15) + CoA in the cytosol. anteisopentadecanoyl-glycerol-3-phosphate O-acyltransferase (EC 2.3.1.15), encoded by g.24323.CDS.3977 or (g.24323.CDS.1336 and g.24323.CDS.3244).
- 1-anteisopentadecanoyl-sn-glycerol 3-phosphate (12-methyl-tetradecanoyl, anteiso-C15) + fa4coa,Anteiso-C15:0 CoA Anteisopentadecanoyl-CoA -> CoA + H+ + 1,2-dianteisopentadecanoyl-sn-glycerol 3-phosphate (12-methyl-tetradecanoyl, anteiso-C15) in the cytosol. anteisopentadecanoyl-1-acylglycerol-3-phosphate O-acyltransferase (EC 2.3.1.51), encoded by g.24323.CDS.1812 or g.24323.CDS.3748.
- CTP + H+ + 1,2-dianteisopentadecanoyl-sn-glycerol 3-phosphate (12-methyl-tetradecanoyl, anteiso-C15) -> CDP-1,2-dianteisopentadecanoylglycerol (12-methyl-tetradecanoyl, anteiso-C15) + Diphosphate in the cytosol. anteisopentadecanoyl-phosphatidate cytidylyltransferase (EC 2.7.7.41), encoded by g.24323.CDS.2847 or g.24323.CDS.1131.
- CDP-1,2-dianteisopentadecanoylglycerol (12-methyl-tetradecanoyl, anteiso-C15) + Glycerol 3-phosphate -> CMP + H+ + Phosphatidylglycerophosphate (12-methyl-tetradecanoyl, anteiso-C15) in the cytosol. anteisopentadecanoyl-CDPdiacylglycerolsn-glycerol-3-phosphate 3-phosphatidyltransferase (EC 2.7.8.5), encoded by g.24323.CDS.1530 or g.24323.CDS.1587.
- H2O + Phosphatidylglycerophosphate (12-methyl-tetradecanoyl, anteiso-C15) -> Phosphatidylglycerol (12-methyl-tetradecanoyl, anteiso-C15) + phosphate in the cytosol. anteisopentadecanoyl-Phosphatidylglycerophosphate phosphohydrolase (EC 3.1.3.27), encoded by g.24323.CDS.3715.
- CDP-1,2-dianteisopentadecanoylglycerol (12-methyl-tetradecanoyl, anteiso-C15) + L-serine -> CMP + H+ + Phosphatidylserine (12-methyl-tetradecanoyl, anteiso-C15) in the cytosol. anteisopentadecanoyl-CDPdiacylglycerol-serine O-phosphatidyltransferase (EC 2.7.8.8), encoded by g.24323.CDS.3467.
- H+ + Phosphatidylserine (12-methyl-tetradecanoyl, anteiso-C15) -> CO2 + Phosphatidylethanolamine (12-methyl-tetradecanoyl, anteiso-C15) in the cytosol. anteisopentadecanoyl-phosphatidylserine decarboxylase (EC 4.1.1.65), encoded by g.24323.CDS.1181.
- fa12coa,Anteiso-C17:0 CoA Anteisoheptadecanoyl-CoA + Glycerol 3-phosphate -> 1-anteisoheptadecanoyl-sn-glycerol 3-phosphate (14-methyl-hexadecanoyl, anteiso-C17) + CoA in the cytosol. anteisoheptadecanoyl-glycerol-3-phosphate O-acyltransferase (EC 2.3.1.15), encoded by g.24323.CDS.3977 or (g.24323.CDS.3244 and g.24323.CDS.1336).
- 1-anteisoheptadecanoyl-sn-glycerol 3-phosphate (14-methyl-hexadecanoyl, anteiso-C17) + fa12coa,Anteiso-C17:0 CoA Anteisoheptadecanoyl-CoA -> CoA + 1,2-dianteisoheptadecanoyl-sn-glycerol 3-phosphate (14-methyl-hexadecanoyl, anteiso-C17) in the cytosol. anteisoheptadecanoyl-1-acylglycerol-3-phosphate O-acyltransferase (EC 2.3.1.51), encoded by g.24323.CDS.3748 or g.24323.CDS.1812.